Organism: Candidatus Riesia pediculicola USDA. Proteins placed by automatic annotation (unreviewed entries).

Sub-pathway: nicotinate D-ribonucleotide from nicotinate
Step 1 of 1: nicotinate phosphoribosyltransferase (EC 6.3.4.21). Genes: pncB (RIEPE_0200, D4G808)
  5-phospho-alpha-D-ribose 1-diphosphate + nicotinate + ATP + H2O = nicotinate beta-D-ribonucleotide + ADP + phosphate + diphosphate [RHEA:36163]

Sub-pathway: deamido-NAD(+) from nicotinate D-ribonucleotide
Step 1 of 1: nicotinate-nucleotide adenylyltransferase (EC 2.7.7.18). Genes: nadD (RIEPE_0085, D4G7P6)
  nicotinate beta-D-ribonucleotide + ATP + H(+) = deamido-NAD(+) + diphosphate [RHEA:22860]

Sub-pathway: NAD(+) from deamido-NAD(+) (L-Gln route)
Step 1 of 1: NAD(+) synthase (glutamine-hydrolyzing) (EC 6.3.5.1). Genes: RIEPE_0330 (D4G8C3)
  deamido-NAD(+) + L-glutamine + ATP + H2O = L-glutamate + AMP + diphosphate + NAD(+) + H(+) [RHEA:24384]

Pathway: NAD(+) biosynthesis (cofactor biosynthesis) in Candidatus Riesia pediculicola USDA.
